MapMan bin: Phytohormone action > salicylic acid > conjugation and degradation > salicylic acid 3-hydroxylase (DLO)
Species: Arabidopsis thaliana
Database: MapMan bin assignment (MapMan store resource 532)
Identifier: 11.8.3.4
Parent bin: Phytohormone action > salicylic acid > conjugation and degradation

Genes assigned to this bin (2):
- AT4G10490 (2-oxoglutarate (2OG) and Fe(II)-dependent oxygenase superfamily protein)
- AT4G10500 (2-oxoglutarate (2OG) and Fe(II)-dependent oxygenase superfamily protein)
